Organism: Rattus norvegicus (translated from human by orthology)
Modification: phosphorylation
Evidence: text mining, prediction, high-throughput screens or automatic expansion of pathway diagrams; not curated as such by hand; the effect may be indirect

Proteins and sites reported downstream:
- Atm: Ser1988 [REACH; PMID 12956959, 21147465]
- Ntrk1: Tyr493 [REACH; PMID 21184737]; Tyr499 [REACH; PMID 21184737]
- Trim28: Ser824 [REACH; PMID 21858151]

Upstream protein: A0A8I5ZYY0